AGORA2 Eubacterium eligens ATCC 27750: Pentose phosphate pathway
Organism: Eubacterium eligens ATCC 27750
17 reactions and 15 genes.

1. Glucose dehydrogenase (ubiquinone-8 as acceptor) (GLCDe)
   D-glucose [extracellular space] + H2O [extracellular space] + Ubiquinone-8 [cytosol] → D-gluconate [extracellular space] + H+ [extracellular space] + Ubiquinol-8 [cytosol]
   MetaNetX MNXR94190

2. gluconokinase (GNK), EC 2.7.1.12
   ATP + D-gluconate → 6-Phospho-D-gluconate + ADP + H+  (cytosol)
   Genes: g.1895.peg.1614 or g.1895.peg.1614
   Rhea 19436; KEGG R01737; MetaNetX MNXR100390

3. 6-phosphogluconate dehydratase (EDD), EC 4.2.1.12
   6-Phospho-D-gluconate → 2-Dehydro-3-deoxy-D-gluconate 6-phosphate + H2O  (cytosol)
   MetaNetX MNXR1874

4. 2-dehydro-3-deoxy-phosphogluconate aldolase (EDA), EC 4.1.2.14
   2-Dehydro-3-deoxy-D-gluconate 6-phosphate → Glyceraldehyde 3-phosphate + Pyruvate  (cytosol)

5. 2-Deoxy-D-ribose-5-phosphate acetaldehyde-lyase (DRPAr), EC 4.1.2.4
   2-deoxy-D-ribose 5-phosphate(2-) ⇌ Acetaldehyde + Glyceraldehyde 3-phosphate  (cytosol)
   Genes: g.1895.peg.2402
   MetaNetX MNXR50871

6. Transaldolase (TALA), EC 2.2.1.2
   Glyceraldehyde 3-phosphate + Sedoheptulose 7-phosphate ⇌ D-Erythrose 4-phosphate + D-Fructose 6-phosphate  (cytosol)
   Genes: 515620.4.573_41.peg
   KEGG R01827; MetaNetX MNXR104715

7. Sedoheptulose 1,7-bisphosphate D-glyceraldehyde-3-phosphate-lyase (FBA3), EC 4.1.2.13
   Sedoheptulose 1,7-bisphosphate ⇌ Dihydroxyacetone phosphate + D-Erythrose 4-phosphate  (cytosol)
   Genes: g.1895.peg.897
   MetaNetX MNXR2186

8. Transketolase (TKT2), EC 2.2.1.1
   D-Erythrose 4-phosphate + D-xylulose 5-phosphate(2-) ⇌ D-Fructose 6-phosphate + Glyceraldehyde 3-phosphate  (cytosol)
   Genes: 515620.4.1888_42.peg
   KEGG R01830; MetaNetX MNXR104869

9. Transketolase (TKT1), EC 2.2.1.1
   alpha-D-Ribose 5-phosphate + D-xylulose 5-phosphate(2-) ⇌ Glyceraldehyde 3-phosphate + Sedoheptulose 7-phosphate  (cytosol)
   Genes: 515620.4.1888_42.peg
   MetaNetX MNXR104868

10. ATPSedoheptulose 7-phosphate 1-phosphotransferase (PFK_3), EC 2.7.1.11
   ATP + Sedoheptulose 7-phosphate → ADP + H+ + Sedoheptulose 1,7-bisphosphate  (cytosol)
   Genes: g.1895.peg.2028 or g.1895.peg.960
   MetaNetX MNXR4174

11. 6-Phosphogluconolactonase (PGL), EC 3.1.1.31
   6-phospho-D-glucono-1,5-lactone + H2O → 6-Phospho-D-gluconate + H+  (cytosol)
   Genes: 515620.4.1259_32.peg
   Rhea 12559; KEGG R02035; MetaNetX MNXR102539

12. Phosphopentomutase (PPM), EC 5.4.2.-, 5.4.2.2, 5.4.2.7
   alpha-D-Ribose 1-phosphate ⇌ alpha-D-Ribose 5-phosphate  (cytosol)
   Genes: g.1895.peg.931
   MetaNetX MNXR103115

13. Phosphoribosylpyrophosphate Synthetase (PRPPS), EC 2.7.6.1
   ATP + alpha-D-Ribose 5-phosphate ⇌ AMP + H+ + 5-Phospho-alpha-D-ribose 1-diphosphate  (cytosol)
   Genes: g.1895.peg.717
   MetaNetX MNXR103215

14. Ribose-5-Phosphate Isomerase (RPI), EC 5.3.1.6
   alpha-D-Ribose 5-phosphate ⇌ D-ribulose 5-phosphate(2-)  (cytosol)
   Genes: 515620.4.peg.1822
   MetaNetX MNXR104084

15. Ribulose 5-Phosphate 3-Epimerase (RPE), EC 5.1.3.1
   D-ribulose 5-phosphate(2-) ⇌ D-xylulose 5-phosphate(2-)  (cytosol)
   Genes: (g.1895.peg.1191 or g.1895.peg.2070) or g.1895.peg.2282
   KEGG R01529; MetaNetX MNXR104083

16. Xylulokinase (XYLK), EC 2.7.1.17
   ATP + D-xylulose → ADP + H+ + D-xylulose 5-phosphate(2-)  (cytosol)
   Genes: g.1895.peg.2592
   KEGG R01639; MetaNetX MNXR105255

17. 2-Deoxy-D-Ribose 1-Phosphate 1, 5-Phosphomutase Ec:5.4.2.7 (r0570)
   2-Deoxy-D-ribose 1-phosphate ⇌ 2-deoxy-D-ribose 5-phosphate(2-)  (cytosol)
   Genes: g.1895.peg.931
   MetaNetX MNXR4396

Genes: g.1895.peg.2402, g.1895.peg.897, g.1895.peg.1614, g.1895.peg.2028, g.1895.peg.960, 515620.4.1259_32.peg, g.1895.peg.931, g.1895.peg.717, g.1895.peg.1191, g.1895.peg.2070, g.1895.peg.2282, 515620.4.peg.1822, 515620.4.573_41.peg, 515620.4.1888_42.peg, g.1895.peg.2592